IMP biosynthesis via de novo pathway in Casuarius casuarius

Class: Purine metabolism. Proteins placed by automatic annotation (unreviewed entries).

Sub-pathway: 5-amino-1-(5-phospho-D-ribosyl)imidazole from N(2)-formyl-N(1)-(5-phospho-D-ribosyl)glycinamide
Step 2 of 2: phosphoribosylformylglycinamidine cyclo-ligase (EC 6.3.3.1); phosphoribosylamine--glycine ligase (EC 6.3.4.13); phosphoribosylglycinamide formyltransferase 1 (EC 2.1.2.2). Genes: Gart_1 (CASCAS_R11997, A0A7K8N958)
  2-formamido-N(1)-(5-O-phospho-beta-D-ribosyl)acetamidine + ATP = 5-amino-1-(5-phospho-beta-D-ribosyl)imidazole + ADP + phosphate + H(+) [RHEA:23032]
  5-phospho-beta-D-ribosylamine + glycine + ATP = N(1)-(5-phospho-beta-D-ribosyl)glycinamide + ADP + phosphate + H(+) [RHEA:17453]
  N(1)-(5-phospho-beta-D-ribosyl)glycinamide + (6R)-10-formyltetrahydrofolate = N(2)-formyl-N(1)-(5-phospho-beta-D-ribosyl)glycinamide + (6S)-5,6,7,8-tetrahydrofolate + H(+) [RHEA:15053]

Sub-pathway: 5-amino-1-(5-phospho-D-ribosyl)imidazole-4-carboxamide from 5-amino-1-(5-phospho-D-ribosyl)imidazole-4-carboxylate
Step 2 of 2: adenylosuccinate lyase (EC 4.3.2.2). Genes: Adsl (CASCAS_R08068, A0A7K8NK26)
  N(6)-(1,2-dicarboxyethyl)-AMP = fumarate + AMP [RHEA:16853]
  (2S)-2-[5-amino-1-(5-phospho-beta-D-ribosyl)imidazole-4-carboxamido]succinate = 5-amino-1-(5-phospho-beta-D-ribosyl)imidazole-4-carboxamide + fumarate [RHEA:23920]

Sub-pathway: IMP from 5-formamido-1-(5-phospho-D-ribosyl)imidazole-4-carboxamide
Step 1 of 1: IMP cyclohydrolase (EC 3.5.4.10); phosphoribosylaminoimidazolecarboxamide formyltransferase (EC 2.1.2.3). Genes: Atic (CASCAS_R06234, A0A7K8MXI9)
  IMP + H2O = 5-formamido-1-(5-phospho-D-ribosyl)imidazole-4-carboxamide [RHEA:18445]
  (6R)-10-formyltetrahydrofolate + 5-amino-1-(5-phospho-beta-D-ribosyl)imidazole-4-carboxamide = 5-formamido-1-(5-phospho-D-ribosyl)imidazole-4-carboxamide + (6S)-5,6,7,8-tetrahydrofolate [RHEA:22192]
  10-formyldihydrofolate + 5-amino-1-(5-phospho-beta-D-ribosyl)imidazole-4-carboxamide = 5-formamido-1-(5-phospho-D-ribosyl)imidazole-4-carboxamide + 7,8-dihydrofolate [RHEA:59144]

Not placed at a step:
Other members. Genes: Airc (CASCAS_R00304, A0A7K8MV12)
